A KEGG organism pathway
Organism: Bidens hawaiensis (Eukaryotes > Plants > Eudicots > Daisy family)
Derived from the reference map by orthology, which does not show that the pathway is active here.
Only part of this genome's gene assignments is listed here.

Reactions
Adenylyl sulfate => 3'-Phosphoadenylyl sulfate. ATP + Adenylyl sulfate <=> ADP + 3'-Phosphoadenylyl sulfate (R00509, EC 2.7.1.25). Catalysed by adenylylsulfate kinase: 143573021.
O-Acetyl-L-serine + Hydrogen sulfide => L-Cysteine. O-Acetyl-L-serine + Hydrogen sulfide <=> L-Cysteine + Acetate (R00897, EC 2.5.1.47). Catalysed by cysteine synthase: 143585086, 143596160.
3'-Phosphoadenylyl sulfate => Adenylyl sulfate. 3'-Phosphoadenylyl sulfate + H2O <=> Adenylyl sulfate + Orthophosphate (R00508, EC 3.1.3.7). Catalysed by 3'(2'), 5'-bisphosphate nucleotidase: 143553046, 143612728.

Name of this pathway: Sulfur metabolism - Bidens hawaiensis
KEGG pathway bhw00920
Class: Metabolism > Energy metabolism

Sulfur is an essential element for life and the metabolism of organic sulfur compounds plays an important role in the global sulfur cycle. Sulfur occurs in various oxidation states ranging from +6 in sulfate to -2 in sulfide (H2S). Sulfate reduction can occur in both an energy consuming assimilatory pathway and an energy producing dissimilatory pathway. The assimilatory pathway, which is found in a wide range of organisms, produces reduced sulfur compounds for the biosynthesis of S-containing amino acids and does not lead to direct excretion of sulfide. In the dissimilatory pathway, which is restricted to obligatory anaerobic bacterial and archaeal lineages, sulfate (or sulfur) is the terminal electron acceptor of the respiratory chain producing large quantities of inorganic sulfide. Both pathways start from the activation of sulfate by reaction with ATP to form adenylyl sulfate (APS). In the assimilatory pathway APS is converted to 3'-phosphoadenylyl sulfate (PAPS) and then reduced to sulfite, and sulfite is further reduced to sulfide by the assimilatory sulfite reductase. In the dissimilatory pathway APS is directly reduced to sulfite, and sulfite is further reduced to sulfide by the dissimilatory sulfite reductase. The capacity for oxidation of sulfur is quite widespread among bacteria and archaea, comprising phototrophs and chemolithoautotrophs. The SOX (sulfur-oxidation) system is a well-known sulfur oxidation pathway and is found in both photosynthetic and non-photosynthetic sulfur-oxidizing bacteria. Green sulfur bacteria and purple sulfur bacteria carry out anoxygenic photosynthesis with reduced sulfur compounds such as sulfide and elemental sulfur, as well as thiosulfate (in some species with the SOX system), as the electron donor for photoautotrophic growth. In some chemolithoautotrophic sulfur oxidizers (such as Thiobacillus denitrificans), it has been suggested that dissimilatory sulfur reduction enzymes operate in the reverse direction, forming a sulfur oxidation pathway from sulfite to APS and then to sulfate.

Modules complete in this genome
Cysteine biosynthesis, serine => cysteine (M00021)
